EMBL GEMs Tsukamurella paurometabola DSM 20162: Purine metabolism
Organism: Tsukamurella paurometabola DSM 20162
3 reactions and 2 genes.
The model file names no subsystems; reactions are grouped by the subsystem or pathway that their identifiers have in BiGG, VMH, KEGG or MetaCyc, so a group may be only a fragment of its pathway.

- Allantoin [extracellular space] + H+ [extracellular space] ⇌ Allantoin [cytosol] + H+ [cytosol]. Allantoin transport in via proton symport, encoded by WP_013125519.1.
- ATP + Deoxyguanosine → ADP + DGMP + H+ in the cytosol. Deoxyguanosine kinase (EC 2.7.1.113, 2.7.1.145, 2.7.1.74), no gene assigned.
- ATP + IDP → ADP + ITP in the cytosol. Nucleoside diphosphate kinase  ATPIDP (EC 2.7.4.6), encoded by WP_013126132.1.

Genes: WP_013125519.1, WP_013126132.1